Cell wall organisation > cutin and suberin > export > suberin/cutin lipid exporter (DSO)
Actinidia chinensis, MapMan bin assignment (PLAZA 5.0)

Identifier: 21.9.4.1
Parent bin: Cell wall organisation > cutin and suberin > export

Genes assigned to this bin (1):
- Actinidia34686
